MapMan bin: Protein modification > dephosphorylation > tyrosine protein phosphatase (PTP) superfamily > classical PTP phosphatase
Species: Galdieria sulphuraria
Database: MapMan bin assignment (Mercator4 X4, Ensembl Plants 39)
Identifier: 18.10.2.1
Parent bin: Protein modification > dephosphorylation > tyrosine protein phosphatase (PTP) superfamily

Genes assigned to this bin (1):
- Gasu_09210 (mitochondrial carrier, putative)
